Nitrate reduction (assimilation) in Ruania alkalisoli

Class: Nitrogen metabolism. Proteins placed by automatic annotation (unreviewed entries).

Member: assimilatory sulfite reductase (ferredoxin) (EC 1.8.7.1). Genes: nirB (IM660_07090, A0A7M1SZ26)
  hydrogen sulfide + 6 oxidized [2Fe-2S]-[ferredoxin] + 3 H2O = sulfite + 6 reduced [2Fe-2S]-[ferredoxin] + 7 H(+) [RHEA:23132]
